L-methionine biosynthesis via de novo pathway in Rubrobacter radiotolerans

Class: Amino-acid biosynthesis. Proteins placed by automatic annotation (unreviewed entries).

Sub-pathway: L-homoserine from L-aspartate
Step 1 of 3: aspartate kinase (EC 2.7.2.4). Genes: RradSPS_1048 (A0A023X279), RradSPS_2655 (A0A023X6G0)
  L-aspartate + ATP = 4-phospho-L-aspartate + ADP [RHEA:23776]
Step 3 of 3: homoserine dehydrogenase (EC 1.1.1.3). Genes: RradSPS_1049 (A0A023X1I2)
  L-homoserine + NAD(+) = L-aspartate 4-semialdehyde + NADH + H(+) [RHEA:15757]
  L-homoserine + NADP(+) = L-aspartate 4-semialdehyde + NADPH + H(+) [RHEA:15761]

Sub-pathway: L-methionine from L-homocysteine (MetH route)
Step 1 of 1: methionine synthase (EC 2.1.1.13). Genes: RradSPS_0729 (A0A023X0L4)
  (6S)-5-methyl-5,6,7,8-tetrahydrofolate + L-homocysteine = (6S)-5,6,7,8-tetrahydrofolate + L-methionine [RHEA:11172]

Sub-pathway: O-acetyl-L-homoserine from L-homoserine
Step 1 of 1: homoserine O-acetyltransferase (EC 2.3.1.31). Genes: metXA (RradSPS_1046, A0A023X2N4)
  L-homoserine + acetyl-CoA = O-acetyl-L-homoserine + CoA [RHEA:13701]
